Organism: Vigna radiata
Source: PlantRegMap
Method: promoter scan with the factor's binding motif, no further support

Genes with the motif in their promoter (226):
Vradi0007s01140, Vradi0007s01980, Vradi0023s00570, Vradi0043s00460, Vradi0051s00210, Vradi0051s00450, Vradi0086s00330, Vradi0095s00110, Vradi0108s00170, Vradi0129s00160, Vradi0133s00270, Vradi0147s00010, Vradi0147s00070, Vradi0153s00030, Vradi0154s00240, Vradi0161s00410, Vradi0169s00130, Vradi0183s00170, Vradi0194s00050, Vradi01g00350, Vradi01g01400, Vradi01g01970, Vradi01g02370, Vradi01g03390, Vradi01g04230,
Vradi01g05290, Vradi01g06430, Vradi01g06470, Vradi01g08430, Vradi01g08910, Vradi01g09400, Vradi01g10300, Vradi01g10710, Vradi01g11470, Vradi01g11830, Vradi01g12680, Vradi01g13690, Vradi01g13900, Vradi0206s00110, Vradi0214s00180, Vradi0223s00410, Vradi0234s00370, Vradi0293s00040, Vradi02g03260, Vradi02g04250, Vradi02g04290, Vradi02g05130, Vradi02g05360, Vradi02g05450, Vradi02g05750,
Vradi02g06560, Vradi02g06650, Vradi02g08460, Vradi02g08480, Vradi02g13300, Vradi0304s00090, Vradi0322s00070, Vradi0337s00060, Vradi0347s00060, Vradi0353s00010, Vradi0368s00010, Vradi0368s00060, Vradi0373s00070, Vradi0390s00070, Vradi0399s00020, Vradi03g01300, Vradi03g02160, Vradi03g02620, Vradi03g02710, Vradi03g02720, Vradi03g04410, Vradi03g05820, Vradi03g06790, Vradi03g09360, Vradi03g10270,
Vradi04g00520, Vradi04g00920, Vradi04g01360, Vradi04g01700, Vradi04g02330, Vradi04g03700, Vradi04g04910, Vradi04g05450, Vradi04g07180, Vradi04g07340, Vradi04g09370, Vradi04g09540, Vradi04g09900, Vradi04g10520, Vradi04g10660, Vradi05g00360, Vradi05g01130, Vradi05g01300, Vradi05g03240, Vradi05g03600, Vradi05g04090, Vradi05g04690, Vradi05g04760, Vradi05g04780, Vradi05g05530,
Vradi05g06350, Vradi05g07990, Vradi05g08950, Vradi05g09460, Vradi05g09940, Vradi05g10030, Vradi05g10040, Vradi05g10280, Vradi05g12100, Vradi05g13370, Vradi05g14880, Vradi05g16990, Vradi05g19910, Vradi05g22290, Vradi05g22470, Vradi06g00180, Vradi06g00280, Vradi06g00630, Vradi06g02510, Vradi06g03660, Vradi06g04320, Vradi06g05870, Vradi06g06410, Vradi06g07950, Vradi06g09660,
Vradi06g10530, Vradi06g10570, Vradi06g10960, Vradi06g12140, Vradi06g12240, Vradi06g13280, Vradi06g14970, Vradi06g15510, Vradi06g15930, Vradi06g16850, Vradi07g02370, Vradi07g05910, Vradi07g06550, Vradi07g06820, Vradi07g09550, Vradi07g09810, Vradi07g11050, Vradi07g12430, Vradi07g12540, Vradi07g12790, Vradi07g13190, Vradi07g14940, Vradi07g16100, Vradi07g19990, Vradi07g21850,
Vradi07g23430, Vradi07g24300, Vradi07g24320, Vradi07g25170, Vradi07g26910, Vradi07g28820, Vradi07g29230, Vradi07g29240, Vradi07g29530, Vradi07g29570, Vradi07g29910, Vradi08g00280, Vradi08g00880, Vradi08g01440, Vradi08g02090, Vradi08g02110, Vradi08g02470, Vradi08g03220, Vradi08g04570, Vradi08g04580, Vradi08g04610, Vradi08g05570, Vradi08g06170, Vradi08g07230, Vradi08g08880,
Vradi08g10610, Vradi08g12450, Vradi08g12870, Vradi08g14400, Vradi08g14450, Vradi08g14810, Vradi08g15420, Vradi08g18940, Vradi09g00770, Vradi09g01890, Vradi09g01970, Vradi09g02620, Vradi09g03040, Vradi09g03600, Vradi09g06970, Vradi09g07470, Vradi09g08980, Vradi09g09330, Vradi09g09730, Vradi10g01280, Vradi10g01760, Vradi10g02970, Vradi10g03430, Vradi10g03800, Vradi10g04870,
Vradi10g05300, Vradi10g05450, Vradi10g10390, Vradi10g10780, Vradi10g10990, Vradi10g11210, Vradi10g12170, Vradi10g12800, Vradi11g00170, Vradi11g00920, Vradi11g01220, Vradi11g01880, Vradi11g01910, Vradi11g02050, Vradi11g02360, Vradi11g04040, Vradi11g05290, Vradi11g06310, Vradi11g06980, Vradi11g07000, Vradi11g07520, Vradi11g08010, Vradi11g09490, Vradi11g09920, Vradi11g10100,
Vradi11g11830

Regulon: Vradi02g04370 targets
